A KEGG organism pathway
Organism: Punctularia strigosozonata (Eukaryotes > Fungi > Basidiomycetes > Agaricomycetes)
Projected from a reference pathway through KEGG orthologs, so not all of it need apply to this organism.

## Reaction sequence 1 (genes listed for only part of it)
Step 1: CO2 + D-Ribulose 1,5-bisphosphate => 3-Phospho-D-glycerate. Reaction R00024. No gene is listed for this step.
Step 2: 3-Phospho-D-glycerate => 3-Phospho-D-glyceroyl phosphate. ATP + 3-Phospho-D-glycerate <=> ADP + 3-Phospho-D-glyceroyl phosphate (R01512, EC 2.7.2.3). Catalysed by phosphoglycerate kinase: PUNSTDRAFT_88212.
Step 3: 3-Phospho-D-glyceroyl phosphate => D-Glyceraldehyde 3-phosphate. D-Glyceraldehyde 3-phosphate + Orthophosphate + NAD+ <=> 3-Phospho-D-glyceroyl phosphate + NADH + H+ (R01061, EC 1.2.1.12). Catalysed by glyceraldehyde 3-phosphate dehydrogenase (phosphorylating): PUNSTDRAFT_47090.
Step 4: D-Glyceraldehyde 3-phosphate <=> Glycerone phosphate (R01015, EC 5.3.1.1). Catalysed by triosephosphate isomerase (TIM): PUNSTDRAFT_54954.
Step 5: D-Glyceraldehyde 3-phosphate + Glycerone phosphate => D-Fructose 1,6-bisphosphate. D-Fructose 1,6-bisphosphate <=> Glycerone phosphate + D-Glyceraldehyde 3-phosphate (R01068, EC 4.1.2.13). Catalysed by fructose-bisphosphate aldolase, class II: PUNSTDRAFT_134528.
Step 6: D-Fructose 1,6-bisphosphate => D-Fructose 6-phosphate. D-Fructose 1,6-bisphosphate + H2O <=> D-Fructose 6-phosphate + Orthophosphate (R00762, EC 3.1.3.11). Catalysed by fructose-1,6-bisphosphatase I: PUNSTDRAFT_105041.
Step 7: D-Fructose 6-phosphate + D-Glyceraldehyde 3-phosphate <=> D-Erythrose 4-phosphate + D-Xylulose 5-phosphate (R01067, EC 2.2.1.1). Catalysed by transketolase: PUNSTDRAFT_88454.
Step 8: D-Erythrose 4-phosphate + Glycerone phosphate => Sedoheptulose 1,7-bisphosphate. Sedoheptulose 1,7-bisphosphate <=> Glycerone phosphate + D-Erythrose 4-phosphate (R01829, EC 4.1.2.13). Catalysed by fructose-bisphosphate aldolase, class II: PUNSTDRAFT_134528.
Step 9: From the product of step 7: D-Erythrose 4-phosphate + D-Fructose 6-phosphate => Sedoheptulose 7-phosphate + D-Glyceraldehyde 3-phosphate. Sedoheptulose 7-phosphate + D-Glyceraldehyde 3-phosphate <=> D-Erythrose 4-phosphate + D-Fructose 6-phosphate (R08575, EC 2.2.1.2). Catalysed by transaldolase: PUNSTDRAFT_124465.
Step 10: From the product of step 8: Sedoheptulose 1,7-bisphosphate => Sedoheptulose 7-phosphate. Reaction R01845. No gene is listed for this step.
Step 11: Sedoheptulose 7-phosphate + D-Glyceraldehyde 3-phosphate <=> D-Ribose 5-phosphate + D-Xylulose 5-phosphate (R01641, EC 2.2.1.1). Catalysed by transketolase: PUNSTDRAFT_88454.
Step 12: D-Ribose 5-phosphate <=> D-Ribulose 5-phosphate (R01056, EC 5.3.1.6). Catalysed by ribose 5-phosphate isomerase A: PUNSTDRAFT_107172.
Step 13: From the product of step 11: D-Xylulose 5-phosphate => D-Ribulose 5-phosphate. D-Ribulose 5-phosphate <=> D-Xylulose 5-phosphate (R01529, EC 5.1.3.1). Catalysed by ribulose-phosphate 3-epimerase: PUNSTDRAFT_59187.
Step 14: D-Ribulose 5-phosphate => D-Ribulose 1,5-bisphosphate. Reaction R01523. No gene is listed for this step.

## Reaction sequence 2 (genes listed for only part of it)
Step 1: Phosphoenolpyruvate => Oxaloacetate. Reaction R00345. No gene is listed for this step.
Step 2: Oxaloacetate <=> L-Aspartate. L-Aspartate + 2-Oxoglutarate <=> Oxaloacetate + L-Glutamate (R00355, EC 2.6.1.1). Catalysed by aspartate aminotransferase, cytoplasmic: PUNSTDRAFT_89826; aspartate aminotransferase, mitochondrial: PUNSTDRAFT_109873.
Step 3: L-Aspartate <=> Oxaloacetate. Reaction R00355 (PUNSTDRAFT_89826, PUNSTDRAFT_109873), as in step 2 of reaction sequence 2.
Step 4: Oxaloacetate => Phosphoenolpyruvate. ATP + Oxaloacetate <=> ADP + Phosphoenolpyruvate + CO2 (R00341, EC 4.1.1.49). Catalysed by phosphoenolpyruvate carboxykinase (ATP): PUNSTDRAFT_43097.

## Further reactions
  Oxaloacetate => (S)-Malate. (S)-Malate + NAD+ <=> Oxaloacetate + NADH + H+ (R00342, EC 1.1.1.37). Catalysed by malate dehydrogenase: PUNSTDRAFT_146731, PUNSTDRAFT_54756.
  Pyruvate <=> L-Alanine. L-Alanine + 2-Oxoglutarate <=> Pyruvate + L-Glutamate (R00258, EC 2.6.1.2). Catalysed by alanine transaminase: PUNSTDRAFT_56494.
  (S)-Malate <=> Pyruvate + CO2. (S)-Malate + NADP+ <=> Pyruvate + CO2 + NADPH + H+ (R00216, EC 1.1.1.40). Catalysed by malate dehydrogenase (oxaloacetate-decarboxylating)(NADP+): PUNSTDRAFT_103099.

The pathway described above: Carbon fixation in photosynthetic organisms - Punctularia strigosozonata
KEGG pathway psq00710
Class: Metabolism > Energy metabolism
